# RNA processing > RNA surveillance > mRNA deadenylation-dependent decay > mRNA deadenylation

Organism: Salvia bowleyana
Source: MapMan bin assignment (PLAZA 5.0)

RNA processing > RNA surveillance > mRNA deadenylation-dependent decay > mRNA deadenylation > CCR4-NOT complex (8):
SalBow4G1260, SalBow3G3367, SalBow5G2000, SalBow3G2643, SalBow3G0541, SalBow6G1483, SalBow6G4755, SalBow3G2001

Identifier: 16.4.2.1
Parent bin: RNA processing > RNA surveillance > mRNA deadenylation-dependent decay
Child terms with annotated genes: RNA processing > RNA surveillance > mRNA deadenylation-dependent decay > mRNA deadenylation > CCR4-NOT complex (8)
